NAD(+) biosynthesis in Hymenobacter glacialis

Class: Cofactor biosynthesis. Proteins placed by automatic annotation (unreviewed entries).

Sub-pathway: nicotinate D-ribonucleotide from nicotinate
Step 1 of 1: nicotinate phosphoribosyltransferase (EC 6.3.4.21). Genes: BEN48_08450 (A0A1G1TCN3)
  5-phospho-alpha-D-ribose 1-diphosphate + nicotinate + ATP + H2O = nicotinate beta-D-ribonucleotide + ADP + phosphate + diphosphate [RHEA:36163]

Sub-pathway: deamido-NAD(+) from nicotinate D-ribonucleotide
Step 1 of 1: nicotinate-nucleotide adenylyltransferase (EC 2.7.7.18). Genes: nadD (BEN48_04580, A0A1G1SWQ9)
  nicotinate beta-D-ribonucleotide + ATP + H(+) = deamido-NAD(+) + diphosphate [RHEA:22860]

Sub-pathway: NAD(+) from deamido-NAD(+) (L-Gln route)
Step 1 of 1: NAD(+) synthase (glutamine-hydrolyzing) (EC 6.3.5.1). Genes: nadE (BEN48_03760, A0A1G1SZ63)
  deamido-NAD(+) + L-glutamine + ATP + H2O = L-glutamate + AMP + diphosphate + NAD(+) + H(+) [RHEA:24384]

Sub-pathway: quinolinate from L-kynurenine
Step 1 of 3: kynurenine 3-monooxygenase (EC 1.14.13.9). Genes: kmo (BEN48_09940, A0A1G1TBZ1)
  L-kynurenine + NADPH + O2 + H(+) = 3-hydroxy-L-kynurenine + NADP(+) + H2O [RHEA:20545]
Step 2 of 3: kynureninase (EC 3.7.1.3). Genes: kynU (BEN48_09915, A0A1G1TBZ7)
  L-kynurenine + H2O = anthranilate + L-alanine + H(+) [RHEA:16813]
  3-hydroxy-L-kynurenine + H2O = 3-hydroxyanthranilate + L-alanine + H(+) [RHEA:25143]
Step 3 of 3: 3-hydroxyanthranilate 3,4-dioxygenase (EC 1.13.11.6). Genes: nbaC (BEN48_09905, A0A1G1TBY9)
  3-hydroxyanthranilate + O2 = (2Z,4Z)-2-amino-3-carboxymuconate 6-semialdehyde [RHEA:17953]
